Lipid metabolism in Cryptococcus neoformans
Subsystem of Cryptococcus neoformans var. grubii H99 (sysyboom/iCNG99), a genome-scale metabolic model of Cryptococcus neoformans. It holds 3 reactions.

reaction | equation | compartment | EC | gene rule | PMID
F00001_er | S-Adenosyl-L-methionine + Lanosterol ⇌ S-Adenosyl-L-homocysteine + H+ + eburicol | endoplasmic reticulum | - | - | -
F00002_er | 2 Phosphatidate + ATP → Pyrophosphatidic acid + Orthophosphate + H+ + ADP | endoplasmic reticulum | - | - | -
F00003_er | Pyrophosphatidic acid + 2 L-Serine → 2 Phosphatidylserine + H2O | endoplasmic reticulum | - | - | -